Cell Envelope Biosynthesis in Glaciecola punicea ACAM 611
Subsystem of EMBL GEMs Glaciecola punicea ACAM 611, a genome-scale metabolic model of Glaciecola punicea ACAM 611. It holds 116 reactions and 41 genes.
The model file names no subsystems; reactions are grouped by the subsystem or pathway that their identifiers have in BiGG, VMH, KEGG or MetaCyc, so a group may be only a fragment of its pathway.

1. 3-oxoacyl-[acyl-carrier-protein] reductase (n-C4:0) (3OAR40), EC 1.1.1.100
   Acetoacetyl-ACP + H+ + NADPH ⇌ (3R)-3-Hydroxyacyl-[acyl-carrier protein] + NADP+  (cytosol)
   Genes: WP_006003859.1 or WP_006003970.1 or WP_006005305.1

2. 3-hydroxyacyl-[acyl-carrier-protein] dehydratase (n-C4:0) (3HAD40), EC 4.2.1.58
   (3R)-3-Hydroxyacyl-[acyl-carrier protein] → But-2-enoyl-[acyl-carrier protein] + H2O  (cytosol)
   Genes: WP_006003553.1 or WP_006004752.1

3. Enoyl-[acyl-carrier-protein] reductase (NADH) (n-C4:0) (EAR40x), EC 2.3.1.-
   But-2-enoyl-[acyl-carrier protein] + H+ + NADH → Butyryl-ACP (n-C4:0ACP) + NAD+  (cytosol)
   Genes: WP_006005281.1

4. 3-oxoacyl-[acyl-carrier-protein] synthase (n-C6:0) (3OAS60), EC 2.3.1.86
   Butyryl-ACP (n-C4:0ACP) + H+ + Malonyl-[acyl-carrier protein] → 3-Oxohexanoyl-[acyl-carrier protein] + Acyl carrier protein + CO2  (cytosol)
   Genes: WP_006003189.1 or WP_006003854.1 or WP_006006466.1

5. 3-oxoacyl-[acyl-carrier-protein] reductase (n-C6:0) (3OAR60), EC 2.3.1.86
   3-Oxohexanoyl-[acyl-carrier protein] + H+ + NADPH ⇌ (R)-3-Hydroxyhexanoyl-[acyl-carrier protein] + NADP+  (cytosol)
   Genes: WP_006003859.1 or WP_006003970.1 or WP_006005305.1

6. 3-hydroxyacyl-[acyl-carrier-protein] dehydratase (n-C6:0) (3HAD60), EC 4.2.1.59
   (R)-3-Hydroxyhexanoyl-[acyl-carrier protein] → H2O + Trans-Hex-2-enoyl-[acyl-carrier protein]  (cytosol)
   Genes: WP_006003553.1 or WP_006004752.1

7. Enoyl-[acyl-carrier-protein] reductase (NADH) (n-C6:0) (EAR60x), EC 2.3.1.-
   H+ + NADH + Trans-Hex-2-enoyl-[acyl-carrier protein] → Hexanoyl-ACP (n-C6:0ACP) + NAD+  (cytosol)
   Genes: WP_006005281.1

8. 3-oxoacyl-[acyl-carrier-protein] synthase (n-C8:0) (3OAS80), EC 2.3.1.86
   H+ + Hexanoyl-ACP (n-C6:0ACP) + Malonyl-[acyl-carrier protein] → 3-Oxooctanoyl-[acyl-carrier protein] + Acyl carrier protein + CO2  (cytosol)
   Genes: WP_006003189.1 or WP_006003854.1 or WP_006006466.1

9. 3-oxoacyl-[acyl-carrier-protein] reductase (n-C8:0) (3OAR80), EC 2.3.1.86
   3-Oxooctanoyl-[acyl-carrier protein] + H+ + NADPH ⇌ (R)-3-Hydroxyoctanoyl-[acyl-carrier protein] + NADP+  (cytosol)
   Genes: WP_006003859.1 or WP_006003970.1 or WP_006005305.1

10. 3-hydroxyacyl-[acyl-carrier-protein] dehydratase (n-C8:0) (3HAD80), EC 4.2.1.59
   (R)-3-Hydroxyoctanoyl-[acyl-carrier protein] → H2O + Trans-Oct-2-enoyl-[acyl-carrier protein]  (cytosol)
   Genes: WP_006003553.1 or WP_006004752.1

11. Enoyl-[acyl-carrier-protein] reductase (NADH) (n-C8:0) (EAR80x), EC 2.3.1.-
   H+ + NADH + Trans-Oct-2-enoyl-[acyl-carrier protein] → NAD+ + Octanoyl-ACP (n-C8:0ACP)  (cytosol)
   Genes: WP_006005281.1

12. 3-oxoacyl-[acyl-carrier-protein] synthase (n-C10:0) (3OAS100), EC 2.3.1.86
   H+ + Malonyl-[acyl-carrier protein] + Octanoyl-ACP (n-C8:0ACP) → 3-Oxodecanoyl-[acyl-carrier protein] + Acyl carrier protein + CO2  (cytosol)
   Genes: WP_006003189.1 or WP_006003854.1 or WP_006006466.1

13. 3-oxoacyl-[acyl-carrier-protein] reductase (n-C10:0) (3OAR100), EC 2.3.1.86
   3-Oxodecanoyl-[acyl-carrier protein] + H+ + NADPH ⇌ (R)-3-Hydroxydecanoyl-[acyl-carrier protein] + NADP+  (cytosol)
   Genes: WP_006003859.1 or WP_006003970.1 or WP_006005305.1

14. 3-hydroxyacyl-[acyl-carrier-protein] dehydratase (n-C10:0) (3HAD100), EC 4.2.1.59
   (R)-3-Hydroxydecanoyl-[acyl-carrier protein] → H2O + Trans-Dec-2-enoyl-[acyl-carrier protein]  (cytosol)
   Genes: WP_006003553.1 or WP_006004752.1

15. Enoyl-[acyl-carrier-protein] reductase (NADH) (n-C10:0) (EAR100x), EC 2.3.1.-
   H+ + NADH + Trans-Dec-2-enoyl-[acyl-carrier protein] → Decanoyl-ACP (n-C10:0ACP) + NAD+  (cytosol)
   Genes: WP_006005281.1

16. 3-oxoacyl-[acyl-carrier-protein] synthase (n-C12:0) (3OAS120), EC 2.3.1.86
   Decanoyl-ACP (n-C10:0ACP) + H+ + Malonyl-[acyl-carrier protein] → 3-Oxododecanoyl-[acyl-carrier protein] + Acyl carrier protein + CO2  (cytosol)
   Genes: WP_006003189.1 or WP_006003854.1 or WP_006006466.1

17. 3-oxoacyl-[acyl-carrier-protein] reductase (n-C12:0) (3OAR120), EC 2.3.1.86
   3-Oxododecanoyl-[acyl-carrier protein] + H+ + NADPH ⇌ (R)-3-Hydroxydodecanoyl-[acyl-carrier protein] + NADP+  (cytosol)
   Genes: WP_006003859.1 or WP_006003970.1 or WP_006005305.1

18. 3-hydroxyacyl-[acyl-carrier-protein] dehydratase (n-C12:0) (3HAD120), EC 4.2.1.59
   (R)-3-Hydroxydodecanoyl-[acyl-carrier protein] → H2O + Trans-Dodec-2-enoyl-[acyl-carrier protein]  (cytosol)
   Genes: WP_006003553.1 or WP_006004752.1

19. Enoyl-[acyl-carrier-protein] reductase (NADH) (n-C12:0) (EAR120x), EC 2.3.1.-
   H+ + NADH + Trans-Dodec-2-enoyl-[acyl-carrier protein] → Dodecanoyl-ACP (n-C12:0ACP) + NAD+  (cytosol)
   Genes: WP_006005281.1

20. 3-oxoacyl-[acyl-carrier-protein] synthase (n-C14:0) (3OAS140), EC 2.3.1.86
   Dodecanoyl-ACP (n-C12:0ACP) + H+ + Malonyl-[acyl-carrier protein] → 3-Oxotetradecanoyl-[acyl-carrier protein] + Acyl carrier protein + CO2  (cytosol)
   Genes: WP_006003189.1 or WP_006003854.1 or WP_006006466.1

21. 3-oxoacyl-[acyl-carrier-protein] reductase (n-C14:0) (3OAR140), EC 2.3.1.86
   3-Oxotetradecanoyl-[acyl-carrier protein] + H+ + NADPH ⇌ (R)-3-Hydroxytetradecanoyl-[acyl-carrier protein] + NADP+  (cytosol)
   Genes: WP_006003859.1 or WP_006003970.1 or WP_006005305.1

22. 3-hydroxyacyl-[acyl-carrier-protein] dehydratase (n-C14:0) (3HAD140), EC 4.2.1.59
   (R)-3-Hydroxytetradecanoyl-[acyl-carrier protein] → H2O + Trans-Tetradec-2-enoyl-[acyl-carrier protein]  (cytosol)
   Genes: WP_006003553.1 or WP_006004752.1

23. Enoyl-[acyl-carrier-protein] reductase (NADH) (n-C14:0) (EAR140x), EC 2.3.1.-
   H+ + NADH + Trans-Tetradec-2-enoyl-[acyl-carrier protein] → Myristoyl-ACP (n-C14:0ACP) + NAD+  (cytosol)
   Genes: WP_006005281.1

24. 3-oxoacyl-[acyl-carrier-protein] synthase (n-C16:0) (3OAS160), EC 2.3.1.86
   H+ + Malonyl-[acyl-carrier protein] + Myristoyl-ACP (n-C14:0ACP) → 3-Oxohexadecanoyl-[acyl-carrier protein] + Acyl carrier protein + CO2  (cytosol)
   Genes: WP_006003189.1 or WP_006003854.1 or WP_006006466.1

25. 3-oxoacyl-[acyl-carrier-protein] reductase (n-C16:0) (3OAR160), EC 2.3.1.86
   3-Oxohexadecanoyl-[acyl-carrier protein] + H+ + NADPH ⇌ R-3-hydroxypalmitoyl-[acyl-carrier protein] + NADP+  (cytosol)
   Genes: WP_006003859.1 or WP_006003970.1 or WP_006005305.1

26. 3-hydroxyacyl-[acyl-carrier-protein] dehydratase (n-C16:0) (3HAD160), EC 4.2.1.59
   R-3-hydroxypalmitoyl-[acyl-carrier protein] → H2O + Trans-Hexadec-2-enoyl-[acyl-carrier protein]  (cytosol)
   Genes: WP_006003553.1 or WP_006004752.1

27. Enoyl-[acyl-carrier-protein] reductase (NADH) (n-C16:0) (EAR160x), EC 1.3.1.9
   H+ + NADH + Trans-Hexadec-2-enoyl-[acyl-carrier protein] → NAD+ + Palmitoyl-ACP (n-C16:0ACP)  (cytosol)
   Genes: WP_006005281.1

28. 3-oxoacyl-[acyl-carrier-protein] synthase (n-C18:0) (3OAS180), EC 2.3.1.41
   H+ + Malonyl-[acyl-carrier protein] + Palmitoyl-ACP (n-C16:0ACP) → 3-Oxooctadecanoyl-[acyl-carrier protein] + Acyl carrier protein + CO2  (cytosol)
   Genes: WP_006003189.1 or WP_006003854.1 or WP_006006466.1

29. 3-oxoacyl-[acyl-carrier-protein] reductase (n-C18:0) (3OAR180), EC 1.1.1.100
   3-Oxooctadecanoyl-[acyl-carrier protein] + H+ + NADPH ⇌ (R)-3-Hydroxyoctadecanoyl-[acyl-carrier protein] + NADP+  (cytosol)
   Genes: WP_006003859.1 or WP_006003970.1 or WP_006005305.1

30. 3-hydroxyacyl-[acyl-carrier-protein] dehydratase (n-C18:0) (3HAD180), EC 4.2.1.61
   (R)-3-Hydroxyoctadecanoyl-[acyl-carrier protein] → H2O + Trans-octadec-2-enoyl-[acyl-carrier protein]  (cytosol)
   Genes: WP_006003553.1 or WP_006004752.1

31. Enoyl-[acyl-carrier-protein] reductase (NADH) (n-C18:0) (EAR180x), EC 1.3.1.9
   H+ + NADH + Trans-octadec-2-enoyl-[acyl-carrier protein] → NAD+ + Octadecanoyl-ACP (n-C18:0ACP)  (cytosol)
   Genes: WP_006005281.1

32. Acyl-[acyl-carrier-protein] synthetase  (n-C14:1) (AACPS2), EC 6.2.1.20
   Acyl carrier protein + ATP + Tetradecenoate (n-C14:1) → AMP + Diphosphate + Cis-tetradec-7-enoyl-[acyl-carrier protein] (n-C14:1)  (cytosol)

33. 3-oxoacyl-[acyl-carrier-protein] synthase (n-C16:1) (3OAS161), EC 2.3.1.41
   H+ + Malonyl-[acyl-carrier protein] + Cis-tetradec-7-enoyl-[acyl-carrier protein] (n-C14:1) → 3-oxo-cis-palm-9-eoyl-[acyl-carrier protein] + Acyl carrier protein + CO2  (cytosol)
   Genes: WP_006003189.1 or WP_006006466.1

34. 3-oxoacyl-[acyl-carrier-protein] reductase (n-C16:1) (3OAR161), EC 1.1.1.100
   3-oxo-cis-palm-9-eoyl-[acyl-carrier protein] + H+ + NADPH → (R)-3-hydroxy-cis-palm-9-eoyl-[acyl-carrier protein] + NADP+  (cytosol)
   Genes: WP_006003859.1 or WP_006003970.1 or WP_006005305.1

35. 3-hydroxyacyl-[acyl-carrier-protein] dehydratase (n-C16:1) (3HAD161), EC 4.2.1.61
   (R)-3-hydroxy-cis-palm-9-eoyl-[acyl-carrier protein] → H2O + Trans-3-cis-9-palmitoleoyl-[acyl-carrier protein]  (cytosol)
   Genes: WP_006003553.1 or WP_006004752.1

36. Enoyl-[acyl-carrier-protein] reductase (NADH) (n-C16:1) (EAR161x), EC 1.3.1.9
   H+ + NADH + Trans-3-cis-9-palmitoleoyl-[acyl-carrier protein] → Cis-hexadec-9-enoyl-[acyl-carrier protein] (n-C16:1) + NAD+  (cytosol)
   Genes: WP_006005281.1

37. 3-oxoacyl-[acyl-carrier-protein] synthase (n-C18:1) (3OAS181), EC 2.3.1.179
   H+ + Cis-hexadec-9-enoyl-[acyl-carrier protein] (n-C16:1) + Malonyl-[acyl-carrier protein] → 3-oxo-cis-vacc-11-enoyl-[acyl-carrier protein] + Acyl carrier protein + CO2  (cytosol)
   Genes: WP_006003189.1 or WP_006003854.1 or WP_006006466.1

38. 3-oxoacyl-[acyl-carrier-protein] reductase (n-C18:1) (3OAR181), EC 1.1.1.100
   3-oxo-cis-vacc-11-enoyl-[acyl-carrier protein] + H+ + NADPH → (R)-3-hydroxy-cis-vacc-11-enoyl-[acyl-carrier protein] + NADP+  (cytosol)
   Genes: WP_006003859.1 or WP_006003970.1 or WP_006005305.1

39. 3-hydroxyacyl-[acyl-carrier-protein] dehydratase (n-C18:1) (3HAD181), EC 4.2.1.61
   (R)-3-hydroxy-cis-vacc-11-enoyl-[acyl-carrier protein] → H2O + Trans-3-cis-11-vacceoyl-[acyl-carrier protein]  (cytosol)
   Genes: WP_006003553.1 or WP_006004752.1

40. Enoyl-[acyl-carrier-protein] reductase (NADH) (n-C18:1) (EAR181x), EC 1.3.1.9
   H+ + NADH + Trans-3-cis-11-vacceoyl-[acyl-carrier protein] → NAD+ + Cis-octadec-11-enoyl-[acyl-carrier protein] (n-C18:1)  (cytosol)
   Genes: WP_006005281.1

41. Acyl-[acyl-carrier-protein] synthetase  (n-C12:0) (AACPS7), EC 6.2.1.
   Acyl carrier protein + ATP + Dodecanoate (n-C12:0) → AMP + Dodecanoyl-ACP (n-C12:0ACP) + Diphosphate  (cytosol)

42. Fatty-acyl-ACP hydrolase (FA120ACPHi), EC 3.1.2.21
   Dodecanoyl-ACP (n-C12:0ACP) + H2O → Acyl carrier protein + Dodecanoate (n-C12:0) + H+  (cytosol)
   Genes: WP_006007248.1

43. Acyl-[acyl-carrier-protein] synthetase  (n-C10:0) (AACPS8), EC 6.2.1.20
   Acyl carrier protein + ATP + Decanoate (n-C10:0) → AMP + Decanoyl-ACP (n-C10:0ACP) + Diphosphate  (cytosol)

44. Fatty-acyl-ACP hydrolase (FA100ACPHi), EC 3.1.2.21
   Decanoyl-ACP (n-C10:0ACP) + H2O → Acyl carrier protein + Decanoate (n-C10:0) + H+  (cytosol)
   Genes: WP_006007248.1

45. Acyl-[acyl-carrier-protein] synthetase  (n-C8:0) (AACPS9), EC 6.2.1.
   Acyl carrier protein + ATP + Octanoate (n-C8:0) → AMP + Octanoyl-ACP (n-C8:0ACP) + Diphosphate  (cytosol)

46. Fatty-acyl-ACP hydrolase (FA80ACPHi), EC 3.1.2.21
   H2O + Octanoyl-ACP (n-C8:0ACP) → Acyl carrier protein + H+ + Octanoate (n-C8:0)  (cytosol)
   Genes: WP_006007248.1

47. Fatty-acyl-ACP hydrolase (FA161ACPHi), EC 3.1.2.14
   H2O + Cis-hexadec-9-enoyl-[acyl-carrier protein] (n-C16:1) → Acyl carrier protein + H+ + Hexadecenoate (n-C16:1)  (cytosol)
   Genes: WP_006007248.1

48. Fatty-acyl-ACP hydrolase (FA141ACPHi), EC 3.1.2.14
   H2O + Cis-tetradec-7-enoyl-[acyl-carrier protein] (n-C14:1) → Acyl carrier protein + H+ + Tetradecenoate (n-C14:1)  (cytosol)
   Genes: WP_006007248.1

49. Fatty-acyl-ACP hydrolase (FA160ACPHi), EC 3.1.2.14
   H2O + Palmitoyl-ACP (n-C16:0ACP) → Acyl carrier protein + H+ + Hexadecanoate (n-C16:0)  (cytosol)
   Genes: WP_006007248.1

50. Fatty-acyl-ACP hydrolase (FA140ACPHi), EC 3.1.2.14
   H2O + Myristoyl-ACP (n-C14:0ACP) → Acyl carrier protein + H+ + Tetradecanoate (n-C14:0)  (cytosol)
   Genes: WP_006007248.1

51. Trans-2-decenoyl-ACP isomerase (T2DECAI)
   Trans-Dec-2-enoyl-[acyl-carrier protein] ⇌ Cis-dec-3-enoyl-[acyl-carrier protein] (n-C10:1)  (cytosol)
   Genes: WP_006003553.1

52. 3-oxoacyl-[acyl-carrier-protein] synthase (n-C12:1) (3OAS121), EC 2.3.1.41
   Cis-dec-3-enoyl-[acyl-carrier protein] (n-C10:1) + H+ + Malonyl-[acyl-carrier protein] → 3-oxo-cis-dodec-5-enoyl-[acyl-carrier protein] + Acyl carrier protein + CO2  (cytosol)
   Genes: WP_006003189.1 or WP_006006466.1

53. 3-oxoacyl-[acyl-carrier-protein] reductase (n-C12:1) (3OAR121), EC 1.1.1.100
   3-oxo-cis-dodec-5-enoyl-[acyl-carrier protein] + H+ + NADPH → (R)-3-hydroxy-cis-dodec-5-enoyl-[acyl-carrier protein] + NADP+  (cytosol)
   Genes: WP_006003859.1 or WP_006003970.1 or WP_006005305.1

54. 3-hydroxyacyl-[acyl-carrier-protein] dehydratase (n-C12:1) (3HAD121), EC 4.2.1.61
   (R)-3-hydroxy-cis-dodec-5-enoyl-[acyl-carrier protein] → H2O + Trans-3-cis-5-dodecenoyl-[acyl-carrier protein]  (cytosol)
   Genes: WP_006003553.1 or WP_006004752.1

55. Enoyl-[acyl-carrier-protein] reductase (NADH) (n-C12:1) (EAR121x), EC 1.3.1.9
   H+ + NADH + Trans-3-cis-5-dodecenoyl-[acyl-carrier protein] → Cis-dodec-5-enoyl-[acyl-carrier protein] (n-C12:1) + NAD+  (cytosol)
   Genes: WP_006005281.1

56. 3-oxoacyl-[acyl-carrier-protein] synthase (n-C14:1) (3OAS141), EC 2.3.1.41
   Cis-dodec-5-enoyl-[acyl-carrier protein] (n-C12:1) + H+ + Malonyl-[acyl-carrier protein] → 3-oxo-cis-myristol-7-eoyl-[acyl-carrier protein] + Acyl carrier protein + CO2  (cytosol)
   Genes: WP_006003189.1 or WP_006006466.1

57. 3-oxoacyl-[acyl-carrier-protein] reductase (n-C14:1) (3OAR141), EC 1.1.1.100
   3-oxo-cis-myristol-7-eoyl-[acyl-carrier protein] + H+ + NADPH → (R)-3-hydroxy-cis-myristol-7-eoyl-[acyl-carrier protein] + NADP+  (cytosol)
   Genes: WP_006003859.1 or WP_006003970.1 or WP_006005305.1

58. 3-hydroxyacyl-[acyl-carrier-protein] dehydratase (n-C14:1) (3HAD141), EC 4.2.1.61
   (R)-3-hydroxy-cis-myristol-7-eoyl-[acyl-carrier protein] → H2O + Trans-3-cis-7-myristoleoyl-[acyl-carrier protein]  (cytosol)
   Genes: WP_006003553.1 or WP_006004752.1

59. Enoyl-[acyl-carrier-protein] reductase (NADH) (n-C14:1) (EAR141x), EC 1.3.1.9
   H+ + NADH + Trans-3-cis-7-myristoleoyl-[acyl-carrier protein] → NAD+ + Cis-tetradec-7-enoyl-[acyl-carrier protein] (n-C14:1)  (cytosol)
   Genes: WP_006005281.1

60. D-alanine-D-alanine ligase (reversible) (ALAALAr), EC 6.3.2.4
   2 D-Alanine + ATP ⇌ ADP + D-Alanyl-D-alanine + H+ + Phosphate  (cytosol)
   Genes: WP_006006498.1

61. UDP-N-acetylmuramoyl-L-alanyl-D-glutamyl-meso-2,6-diaminopimeloyl-D-alanyl-D-alanine synthetase (UGMDDS), EC 6.3.2.10
   D-Alanyl-D-alanine + ATP + UDP-N-acetylmuramoyl-L-alanyl-D-gamma-glutamyl-meso-2,6-diaminopimelate → ADP + H+ + Phosphate + UDP-N-acetylmuramoyl-L-alanyl-D-glutamyl-meso-2,6-diaminopimeloyl-D-alanyl-D-alanine  (cytosol)
   Genes: WP_006006487.1

62. Phospho-N-acetylmuramoyl-pentapeptide-transferase (meso-2,6-diaminopimelate) (PAPPT3), EC 2.7.8.13
   Undecaprenyl phosphate + UDP-N-acetylmuramoyl-L-alanyl-D-glutamyl-meso-2,6-diaminopimeloyl-D-alanyl-D-alanine → Undecaprenyl-diphospho-N-acetylmuramoyl-L-alanyl-D-glutamyl-meso-2,6-diaminopimeloyl-D-alanyl-D-alanine + UMP  (cytosol)
   Genes: WP_006006489.1

63. UDP-N-acetylglucosamine-N-acetylmuramyl-(pentapeptide)pyrophosphoryl-undecaprenol N-acetylglucosamine transferase (UAGPT3), EC 2.4.1.227
   UDP-N-acetyl-D-glucosamine + Undecaprenyl-diphospho-N-acetylmuramoyl-L-alanyl-D-glutamyl-meso-2,6-diaminopimeloyl-D-alanyl-D-alanine → H+ + Undecaprenyl-diphospho-N-acetylmuramoyl-(N-acetylglucosamine)-L-ala-D-glu-meso-2,6-diaminopimeloyl-D-ala-D-ala + UDP  (cytosol)
   Genes: WP_006006495.1

64. Fatty-acid-CoA ligase (decanoate transport via vectoral Co-A coupling) (FACOAL100t2pp)
   ATP [cytosol] + CoA [cytosol] + Decanoate (n-C10:0) [periplasm] + H+ [periplasm] → AMP [cytosol] + Decanoyl-CoA (n-C10:0CoA) [cytosol] + H+ [cytosol] + Diphosphate [cytosol]
   Genes: WP_006003161.1 or WP_006006344.1 or WP_040520660.1

65. Fatty-acid-CoA thioesterase (decanoate) (FACOAE100), EC 3.1.2.2
   Decanoyl-CoA (n-C10:0CoA) + H2O → CoA + Decanoate (n-C10:0) + H+  (cytosol)
   Genes: WP_006003876.1

66. Fatty-acid-CoA ligase (dodecanoate transport via vectoral Co-A coupling) (FACOAL120t2pp)
   ATP [cytosol] + CoA [cytosol] + Dodecanoate (n-C12:0) [periplasm] + H+ [periplasm] → AMP [cytosol] + Dodecanoyl-CoA (n-C12:0CoA) [cytosol] + H+ [cytosol] + Diphosphate [cytosol]
   Genes: WP_006003161.1 or WP_006006344.1 or WP_040520660.1

67. Fatty-acid-CoA thioesterase (dodecanoate) (FACOAE120), EC 3.1.2.2
   Dodecanoyl-CoA (n-C12:0CoA) + H2O → CoA + Dodecanoate (n-C12:0) + H+  (cytosol)
   Genes: WP_006003876.1

68. Fatty-acid-CoA ligase (tetradecanoate transport via vectoral Co-A coupling) (FACOAL140t2pp)
   ATP [cytosol] + CoA [cytosol] + H+ [periplasm] + Tetradecanoate (n-C14:0) [periplasm] → AMP [cytosol] + H+ [cytosol] + Diphosphate [cytosol] + Tetradecanoyl-CoA (n-C14:0CoA) [cytosol]
   Genes: WP_006003161.1 or WP_006006344.1 or WP_040520660.1

69. Fatty-acid-CoA thioesterase (tetradecanoate) (FACOAE140), EC 3.1.2.2
   H2O + Tetradecanoyl-CoA (n-C14:0CoA) → CoA + H+ + Tetradecanoate (n-C14:0)  (cytosol)
   Genes: WP_006003876.1 or WP_006007128.1

70. Fatty-acid-CoA ligase (tetradecenoate transport via vectoral Co-A coupling) (FACOAL141t2pp)
   ATP [cytosol] + CoA [cytosol] + H+ [periplasm] + Tetradecenoate (n-C14:1) [periplasm] → AMP [cytosol] + H+ [cytosol] + Diphosphate [cytosol] + Tetradecenoyl-CoA (n-C14:1CoA) [cytosol]
   Genes: WP_006003161.1 or WP_040520660.1

71. Fatty-acid-CoA thioesterase (tetradecenoate) (FACOAE141)
   H2O + Tetradecenoyl-CoA (n-C14:1CoA) → CoA + H+ + Tetradecenoate (n-C14:1)  (cytosol)
   Genes: WP_006003876.1

72. Fatty-acid-CoA ligase (hexadecanoate transport via vectoral Co-A coupling) (FACOAL160t2pp)
   ATP [cytosol] + CoA [cytosol] + H+ [periplasm] + Hexadecanoate (n-C16:0) [periplasm] → AMP [cytosol] + H+ [cytosol] + Palmitoyl-CoA (n-C16:0CoA) [cytosol] + Diphosphate [cytosol]
   Genes: WP_006003161.1 or WP_006006344.1 or WP_040520660.1

73. Fatty-acid-CoA thioesterase (hexadecanoate) (FACOAE160), EC 3.1.2.22
   H2O + Palmitoyl-CoA (n-C16:0CoA) → CoA + H+ + Hexadecanoate (n-C16:0)  (cytosol)
   Genes: WP_006003876.1 or WP_006007128.1

74. Fatty-acid-CoA ligase (hexadecenoate transport via vectoral Co-A coupling) (FACOAL161t2pp)
   ATP [cytosol] + CoA [cytosol] + H+ [periplasm] + Hexadecenoate (n-C16:1) [periplasm] → AMP [cytosol] + H+ [cytosol] + Hexadecenoyl-CoA (n-C16:1CoA) [cytosol] + Diphosphate [cytosol]
   Genes: WP_006003161.1 or WP_040520660.1

75. Fatty-acid-CoA thioesterase (hexadecenoate) (FACOAE161)
   H2O + Hexadecenoyl-CoA (n-C16:1CoA) → CoA + H+ + Hexadecenoate (n-C16:1)  (cytosol)
   Genes: WP_006003876.1 or WP_006007128.1

76. Fatty-acid-CoA ligase (octadecanoate transport via vectoral Co-A coupling) (FACOAL180t2pp)
   ATP [cytosol] + CoA [cytosol] + H+ [periplasm] + Octadecanoate (n-C18:0) [periplasm] → AMP [cytosol] + H+ [cytosol] + Diphosphate [cytosol] + Stearoyl-CoA (n-C18:0CoA) [cytosol]
   Genes: WP_006003161.1 or WP_040520660.1

77. Fatty-acid-CoA thioesterase (octadecanoate) (FACOAE180), EC 3.1.2.2
   H2O + Stearoyl-CoA (n-C18:0CoA) → CoA + H+ + Octadecanoate (n-C18:0)  (cytosol)
   Genes: WP_006003876.1

78. Fatty-acid-CoA ligase (octadecenoate transport via vectoral Co-A coupling) (FACOAL181t2pp)
   ATP [cytosol] + CoA [cytosol] + H+ [periplasm] + Octadecenoate (n-C18:1) [periplasm] → AMP [cytosol] + H+ [cytosol] + Octadecenoyl-CoA (n-C18:1CoA) [cytosol] + Diphosphate [cytosol]
   Genes: WP_006003161.1 or WP_040520660.1

79. Fatty-acid-CoA thioesterase (octadecenoate) (FACOAE181)
   H2O + Octadecenoyl-CoA (n-C18:1CoA) → CoA + H+ + Octadecenoate (n-C18:1)  (cytosol)
   Genes: WP_006003876.1

80. Fatty-acid-CoA ligase (hexanoate transport via vectoral Co-A coupling) (FACOAL60t2pp)
   ATP [cytosol] + CoA [cytosol] + H+ [periplasm] + Hexanoate (n-C6:0) [periplasm] → AMP [cytosol] + H+ [cytosol] + Hexanoyl-CoA (n-C6:0CoA) [cytosol] + Diphosphate [cytosol]
   Genes: WP_006003161.1 or WP_006006344.1 or WP_040520660.1

81. Fatty-acid-CoA thioesterase (hexanoate) (FACOAE60)
   H2O + Hexanoyl-CoA (n-C6:0CoA) → CoA + H+ + Hexanoate (n-C6:0)  (cytosol)
   Genes: WP_006003876.1

82. Fatty-acid-CoA ligase (octanoate transport via vectoral Co-A coupling) (FACOAL80t2pp)
   ATP [cytosol] + CoA [cytosol] + H+ [periplasm] + Octanoate (n-C8:0) [periplasm] → AMP [cytosol] + H+ [cytosol] + Octanoyl-CoA (n-C8:0CoA) [cytosol] + Diphosphate [cytosol]
   Genes: WP_006003161.1 or WP_006006344.1 or WP_040520660.1

83. Fatty-acid-CoA thioesterase (octanoate) (FACOAE80)
   H2O + Octanoyl-CoA (n-C8:0CoA) → CoA + H+ + Octanoate (n-C8:0)  (cytosol)
   Genes: WP_006003876.1

84. Glucosamine-1-phosphate N-acetyltransferase (G1PACT), EC 2.3.1.157
   Acetyl-CoA + D-Glucosamine 1-phosphate → N-Acetyl-D-glucosamine 1-phosphate + CoA + H+  (cytosol)
   Genes: WP_006005494.1

85. UDP-N-acetylglucosamine diphosphorylase (UAGDP), EC 2.7.7.23
   N-Acetyl-D-glucosamine 1-phosphate + H+ + UTP → Diphosphate + UDP-N-acetyl-D-glucosamine  (cytosol)
   Genes: WP_006005494.1

86. UDP-N-acetylglucosamine 1-carboxyvinyltransferase (UAGCVT), EC 2.5.1.7
   Phosphoenolpyruvate + UDP-N-acetyl-D-glucosamine → Phosphate + UDP-N-acetyl-3-O-(1-carboxyvinyl)-D-glucosamine  (cytosol)
   Genes: WP_006003003.1

87. UDP-N-acetylenolpyruvoylglucosamine reductase (UAPGR), EC 1.3.1.98
   H+ + NADPH + UDP-N-acetyl-3-O-(1-carboxyvinyl)-D-glucosamine → NADP+ + UDP-N-acetylmuramate  (cytosol)
   Genes: WP_006007825.1

88. UDP-N-acetylmuramoyl-L-alanine synthetase (UAMAS), EC 6.3.2.8
   L-Alanine + ATP + UDP-N-acetylmuramate → ADP + H+ + Phosphate + UDP-N-acetylmuramoyl-L-alanine  (cytosol)
   Genes: WP_040520978.1

89. UDP-N-acetylmuramoyl-L-alanyl-D-glutamate synthetase (UAMAGS), EC 6.3.2.9
   ATP + D-Glutamate + UDP-N-acetylmuramoyl-L-alanine → ADP + H+ + Phosphate + UDP-N-acetylmuramoyl-L-alanyl-D-glutamate  (cytosol)
   Genes: WP_006006491.1

90. UDP-N-acetylmuramoyl-L-alanyl-D-glutamyl-meso-2,6-diaminopimelate synthetase (UAAGDS), EC 6.3.2.13
   Meso-2,6-Diaminoheptanedioate + ATP + UDP-N-acetylmuramoyl-L-alanyl-D-glutamate → ADP + H+ + Phosphate + UDP-N-acetylmuramoyl-L-alanyl-D-gamma-glutamyl-meso-2,6-diaminopimelate  (cytosol)
   Genes: WP_006006485.1

91. Alpha-D-glucose cytidylyltransferase (G1PCTYT), EC 2.7.7.33
   CTP + D-Glucose 1-phosphate + H+ ⇌ Diphosphate + CDP-glucose  (cytosol)

92. CDP glucose 4 6 dehydratase (CDPGLC46DH), EC 4.2.1.45
   CDP-glucose → H2O + CDP-4-dehydro-6-deoxy-D-glucose  (cytosol)

93. CDP 4 dehydro 6 deoxyglucose reductase (CDP4D6DGLCRx)
   H+ + NADH + CDP-4-dehydro-6-deoxy-D-glucose → H2O + NAD+ + CDP-4-dehydro-3-6-dideoxy-D-glucose  (cytosol)

94. CDP abequose synthase (CDPABEQS)
   H+ + NADH + CDP-4-dehydro-3-6-dideoxy-D-glucose → NAD+ + CDP-abequose  (cytosol)

95. Abequosyl transferase (UDCPAT)
   CDP-abequose + Undecaprenyl diphosphate galactose-rhamnose-mannose → CDP + H+ + Undecaprenyl diphosphate galactose-rhamnose-mannose-abequose  (cytosol)

96. O-antigen Acetyl-Transferase (OACT)
   Acetyl-CoA + Undecaprenyl diphosphate galactose-rhamnose-mannose-abequose → CoA + Undecaprenyl diphosphate galactose-rhamnose-mannose-abequose-acetyl  (cytosol)

97. Glucose-1-phosphate thymidylyltransferase (G1PTT), EC 2.7.7.24
   DTTP + D-Glucose 1-phosphate + H+ → DTDPglucose + Diphosphate  (cytosol)
   Genes: WP_006007697.1

98. DTDPglucose 4,6-dehydratase (TDPGDH), EC 4.2.1.46
   DTDPglucose → DTDP-4-dehydro-6-deoxy-D-glucose + H2O  (cytosol)
   Genes: WP_006004224.1 or WP_006004697.1 or WP_006007683.1 or WP_006007704.1

99. DTDP-4-dehydrorhamnose 3,5-epimerase (TDPDRE), EC 5.1.3.13
   DTDP-4-dehydro-6-deoxy-D-glucose → DTDP-4-dehydro-6-deoxy-L-mannose  (cytosol)

100. DTDP-4-dehydrorhamnose reductase (TDPDRR), EC 1.1.1.133
   DTDP-4-dehydro-6-deoxy-L-mannose + H+ + NADPH → DTDP-L-rhamnose + NADP+  (cytosol)

101. Rhamnosyl transferase (UDCPRT)
   DTDP-L-rhamnose + Undecaprenyl diphosphate galactose → DTDP + H+ + Undecaprenyl diphosphate galactose-rhamnose  (cytosol)

102. Mannosyl transferase (UDCPMT)
   GDP-D-mannose + Undecaprenyl diphosphate galactose-rhamnose → GDP + H+ + Undecaprenyl diphosphate galactose-rhamnose-mannose  (cytosol)

103. UTP-glucose-1-phosphate uridylyltransferase (irreversible) (GALUi), EC 2.7.7.9
   D-Glucose 1-phosphate + H+ + UTP → Diphosphate + UDPglucose  (cytosol)
   Genes: WP_006004701.1

104. UDPglucose 6-dehydrogenase (UDPGD), EC 1.1.1.22
   H2O + 2 NAD+ + UDPglucose → 3 H+ + 2 NADH + UDP-D-glucuronate  (cytosol)
   Genes: WP_006004699.1

105. Glutamine-fructose-6-phosphate transaminase (GF6PTA), EC 2.6.1.16
   D-Fructose 6-phosphate + L-Glutamine → D-Glucosamine 6-phosphate + L-Glutamate  (cytosol)
   Genes: WP_006005492.1

106. Phosphoglucosamine mutase (PGAMT), EC 5.4.2.10
   D-Glucosamine 1-phosphate ⇌ D-Glucosamine 6-phosphate  (cytosol)
   Genes: WP_006003405.1 or WP_006004165.1

107. Mannose-1-phosphate guanylyltransferase (GDP) (MAN1PT2), EC 2.7.7.22
   GDP + H+ + D-Mannose 1-phosphate → GDP-D-mannose + Phosphate  (cytosol)
   Genes: WP_040520067.1

108. GDP-mannose mannosyl hydrolase (GDPMNH)
   GDP-D-mannose + H2O → GDP + H+ + D-Mannose  (cytosol)
   Genes: WP_006007702.1

109. Myo-inositol 1-phosphatase (MI1PP), EC 3.1.3.25
   H2O + 1D-myo-Inositol 1-phosphate → Myo-Inositol + Phosphate  (cytosol)
   Genes: WP_006002598.1

110. Phospholipase A (phosphatidylglycerol) (PLIPA1)
   H2O + 0.02 Phosphatidylglycerol (Ecoli) → H+ + 0.36 Hexadecanoate (n-C16:0) + 0.07 Hexadecenoate (n-C16:1) + 0.5 Octadecenoate (n-C18:1) + 0.02 Tetradecanoate (n-C14:0) + 0.05 Tetradecenoate (n-C14:1) + 0.02 Acyl-glycerophosphoglycerol (E.coli)  (cytosol)
   Genes: WP_006002633.1

111. Lysophospholipase L (acyl-glycerophosphoglycerol) (LPLIPA1)
   H2O + 0.02 Acyl-glycerophosphoglycerol (E.coli) → Glycerophosphoglycerol + H+ + 0.36 Hexadecanoate (n-C16:0) + 0.07 Hexadecenoate (n-C16:1) + 0.5 Octadecenoate (n-C18:1) + 0.02 Tetradecanoate (n-C14:0) + 0.05 Tetradecenoate (n-C14:1)  (cytosol)
   Genes: WP_006007565.1

112. Phosphlipase A (phosphatidylethanolamine) (PLIPA2)
   H2O + 0.02 Phosphatidylethanolamine (ecoli) → H+ + 0.36 Hexadecanoate (n-C16:0) + 0.07 Hexadecenoate (n-C16:1) + 0.5 Octadecenoate (n-C18:1) + 0.02 Tetradecanoate (n-C14:0) + 0.05 Tetradecenoate (n-C14:1) + 0.02 Acyl-glycerophosphoethanolamine (E.coli)  (cytosol)
   Genes: WP_006002633.1

113. Lysophospholipase L (acyl-glycerophosphoethanolamine) (LPLIPA2)
   H2O + 0.02 Acyl-glycerophosphoethanolamine (E.coli) → Sn-Glycero-3-phosphoethanolamine + H+ + 0.36 Hexadecanoate (n-C16:0) + 0.07 Hexadecenoate (n-C16:1) + 0.5 Octadecenoate (n-C18:1) + 0.02 Tetradecanoate (n-C14:0) + 0.05 Tetradecenoate (n-C14:1)  (cytosol)
   Genes: WP_006007565.1

114. Undecaprenyl-diphosphatase (UDCPDP)
   H2O + Undecaprenyl diphosphate → H+ + Phosphate + Undecaprenyl phosphate  (cytosol)
   Genes: WP_006007037.1

115. Undecaprenol-phosphate galactosephosphotransferase (UDCPGT)
   2 H+ + Undecaprenyl phosphate + UDPgalactose → UMP + Undecaprenyl diphosphate galactose  (cytosol)

116. Undecaprenyl-diphosphatase (periplasm) (UDCPDPex)
   H2O + Undecaprenyl diphosphate → H+ + Phosphate + Undecaprenyl phosphate  (extracellular space)
   Genes: WP_006007037.1

Genes: WP_006003553.1, WP_006004752.1, WP_006003859.1, WP_006003970.1, WP_006005305.1, WP_006003189.1, WP_006003854.1, WP_006006466.1, WP_006006498.1, WP_006005281.1, WP_006007248.1, WP_006003876.1, WP_006007128.1, WP_006003161.1, WP_006006344.1, WP_040520660.1, WP_006005494.1, WP_006007697.1, WP_006004701.1, WP_006007702.1, WP_006005492.1, WP_006007565.1, WP_040520067.1, WP_006002598.1, WP_006006489.1, WP_006003405.1, WP_006004165.1, WP_006002633.1, WP_006004224.1, WP_006004697.1, WP_006007683.1, WP_006007704.1, WP_006006485.1, WP_006003003.1, WP_006006495.1, WP_006006491.1, WP_040520978.1, WP_006007825.1, WP_006007037.1, WP_006004699.1, WP_006006487.1